# Icam5
Organism: Rattus norvegicus (translated from human by orthology)
Evidence: text mining, prediction, high-throughput screens or automatic expansion of pathway diagrams; not curated as such by hand
Identifier: A6JNN4
Protein name: Intercellular adhesion molecule 5

Text-mined or predicted regulation:
1. Prkca acts on Icam5 [NetworKIN; PMID 17570479]
2. Zfp263 regulates transcription of Icam5 [PAZAR, DoRothEA confidence D; PMID 19887448]
3. Transcription factors without a cited paper, each regulates transcription of Icam5: A6IXY6, A6K7B1, A6KID6, Cebpb, Ep300, Fosl2, Hnf4a, Hnf4g, Jun, Jund, Myc, Rxra, Sin3a, Sp1, Srebf1, Taf1, Tbp [ENCODE-distal]; E2f4 [PAZAR, ReMap, DoRothEA confidence B]; E2f6 [ENCODE-distal, HOCOMOCO, ReMap, DoRothEA confidence C]; Egr1, Esr1, Fos, Gata3, Prdm14, Tfap2c [PAZAR, DoRothEA confidence D]; Foxa1 [ENCODE-distal, PAZAR, DoRothEA confidence D]; Mbd2, Mbd3 [ReMap, DoRothEA confidence D]